Multi-process regulation > circadian clock system > evening element regulation > Evening Complex (EC) > component ELF4
Chara braunii, MapMan bin assignment (PLAZA 5.0)

Identifier: 27.1.6.3.3
Parent bin: Multi-process regulation > circadian clock system > evening element regulation > Evening Complex (EC)

Genes assigned to this bin (1):
- CBR_g29546
